Folate biosynthesis in Sulfuriroseicoccus oceanibius T37

Genome GCF_010681825.2 (Verrucomicrobiota); 8 of 9 orthologous groups present.

- FolE2, GTP cyclohydrolase II (COG1469; EC 3.5.4.16): G3M56_RS12340 (WP_164364323.1, 261 aa)
- NIF3, GTP cyclohydrolase II (COG0327; EC 3.5.4.16): G3M56_RS13475 (WP_235203464.1, 258 aa)
- PhoA, Alkaline phosphatase (COG1785; EC 3.1.3.1): G3M56_RS07575 (WP_164361702.1, 477 aa)
- FolB, Dihydroneopterin aldolase (COG1539; EC 4.1.2.25): G3M56_RS08410 (WP_235203329.1, 339 aa)
- FolK, 7,8-dihydro-6-hydroxymethylpterin-pyrophosphokinase (COG0801; EC 2.7.6.3): G3M56_RS09040 (WP_164363355.1, 170 aa)
- FolP, Dihydropteroate synthase (COG0294; EC 2.5.1.15): G3M56_RS01010 (WP_164365423.1, 283 aa), G3M56_RS01385 (WP_235203521.1, 289 aa)
- FolC, Folylpolyglutamate synthase/Dihydrofolate synthase (COG0285; EC 6.3.2.12;EC 6.3.2.17): G3M56_RS03965 (WP_164365472.1, 439 aa)
- FolA, Dihydrofolate reductase (COG0262; EC 1.5.1.3): G3M56_RS08610 (WP_164363507.1, 155 aa), G3M56_RS12985 (WP_164365273.1, 178 aa)
Not found in this genome: FolE (COG0302)
